IMP biosynthesis via de novo pathway in Kryptolebias marmoratus

Class: Purine metabolism. Proteins placed by automatic annotation (unreviewed entries).

Sub-pathway: 5-amino-1-(5-phospho-D-ribosyl)imidazole from N(2)-formyl-N(1)-(5-phospho-D-ribosyl)glycinamide
Step 2 of 2: phosphoribosylformylglycinamidine cyclo-ligase (EC 6.3.3.1); phosphoribosylamine--glycine ligase (EC 6.3.4.13); phosphoribosylglycinamide formyltransferase 1 (EC 2.1.2.2). Genes: ENSKMAG00000000925.1 (A0A3Q3EGW7)
  2-formamido-N(1)-(5-O-phospho-beta-D-ribosyl)acetamidine + ATP = 5-amino-1-(5-phospho-beta-D-ribosyl)imidazole + ADP + phosphate + H(+) [RHEA:23032]
  5-phospho-beta-D-ribosylamine + glycine + ATP = N(1)-(5-phospho-beta-D-ribosyl)glycinamide + ADP + phosphate + H(+) [RHEA:17453]
  N(1)-(5-phospho-beta-D-ribosyl)glycinamide + (6R)-10-formyltetrahydrofolate = N(2)-formyl-N(1)-(5-phospho-beta-D-ribosyl)glycinamide + (6S)-5,6,7,8-tetrahydrofolate + H(+) [RHEA:15053]

Sub-pathway: 5-amino-1-(5-phospho-D-ribosyl)imidazole-4-carboxamide from 5-amino-1-(5-phospho-D-ribosyl)imidazole-4-carboxylate
Step 2 of 2: adenylosuccinate lyase (EC 4.3.2.2). Genes: ENSKMAG00000016489.1 (A0A3Q3B036)
  N(6)-(1,2-dicarboxyethyl)-AMP = fumarate + AMP [RHEA:16853]
  (2S)-2-[5-amino-1-(5-phospho-beta-D-ribosyl)imidazole-4-carboxamido]succinate = 5-amino-1-(5-phospho-beta-D-ribosyl)imidazole-4-carboxamide + fumarate [RHEA:23920]

Sub-pathway: N(1)-(5-phospho-D-ribosyl)glycinamide from 5-phospho-alpha-D-ribose 1-diphosphate
Step 1 of 2: amidophosphoribosyltransferase (EC 2.4.2.14). Genes: ENSKMAG00000005025.1 (A0A3Q3A714)
  5-phospho-beta-D-ribosylamine + L-glutamate + diphosphate = 5-phospho-alpha-D-ribose 1-diphosphate + L-glutamine + H2O [RHEA:14905]

Not placed at a step:
Other members. Genes: ENSKMAG00000004987.1 (A0A3Q2ZS10), ENSKMAG00000007775.1 (A0A3Q3AGK5)
